EMBL GEMs Clavibacter michiganensis subsp sepedonicus ATCC 33113: Membrane Lipid Metabolism
Organism: Clavibacter michiganensis subsp sepedonicus ATCC 33113
49 reactions and 6 genes.
The model file names no subsystems; reactions are grouped by the subsystem or pathway that their identifiers have in BiGG, VMH, KEGG or MetaCyc, so a group may be only a fragment of its pathway.

reaction | equation | compartment | EC | gene rule | PMID
Acyl-CoA dehydrogenase (butanoyl-CoA) | Butanoyl-CoA + Flavin adenine dinucleotide oxidized <-> Crotonoyl-CoA + Flavin adenine dinucleotide reduced | cytosol | 1.3.99.3 | WP_012297835.1 or WP_012298653.1 | -
3-hydroxyacyl-CoA dehydratase (3-hydroxybutanoyl-CoA) | (S)-3-Hydroxybutanoyl-CoA <-> Crotonoyl-CoA + H2O | cytosol | 4.2.1.55 | WP_012299010.1 | -
Acyl-CoA dehydrogenase (hexanoyl-CoA) | Flavin adenine dinucleotide oxidized + Hexanoyl-CoA (n-C6:0CoA) <-> Flavin adenine dinucleotide reduced + Trans-Hex-2-enoyl-CoA | cytosol | 1.3.99.3 | WP_012297835.1 or WP_012298653.1 | -
3-hydroxyacyl-CoA dehydratase (3-hydroxyhexanoyl-CoA) | (S)-3-Hydroxyhexanoyl-CoA <-> H2O + Trans-Hex-2-enoyl-CoA | cytosol | 4.2.1.74 | WP_012299010.1 | -
Acyl-CoA dehydrogenase (octanoyl-CoA) | Flavin adenine dinucleotide oxidized + Octanoyl-CoA (n-C8:0CoA) <-> Flavin adenine dinucleotide reduced + Trans-Oct-2-enoyl-CoA | cytosol | 1.3.99.3 | WP_012298653.1 | -
3-hydroxyacyl-CoA dehydratase (3-hydroxyoctanoyl-CoA) | (S)-3-Hydroxyoctanoyl-CoA <-> H2O + Trans-Oct-2-enoyl-CoA | cytosol | 4.2.1.74 | WP_012299010.1 | -
Acyl-CoA dehydrogenase (dodecanoyl-CoA) | Dodecanoyl-CoA (n-C12:0CoA) + Flavin adenine dinucleotide oxidized -> Trans-Dodec-2-enoyl-CoA + Flavin adenine dinucleotide reduced | cytosol | 1.3.99.3 | WP_012298653.1 | -
3-hydroxyacyl-CoA dehydratase (3-hydroxydodecanoyl-CoA) | (S)-3-Hydroxydodecanoyl-CoA <-> Trans-Dodec-2-enoyl-CoA + H2O | cytosol | 4.2.1.74 | WP_012299010.1 | -
Acyl-CoA dehydrogenase (tetradecanoyl-CoA) | Flavin adenine dinucleotide oxidized + Tetradecanoyl-CoA (n-C14:0CoA) <-> Flavin adenine dinucleotide reduced + Trans-Tetradec-2-enoyl-CoA | cytosol | 1.3.99.3 | WP_012298653.1 | -
3-hydroxyacyl-CoA dehydratase (3-hydroxytetradecanoyl-CoA) | (S)-3-Hydroxytetradecanoyl-CoA <-> H2O + Trans-Tetradec-2-enoyl-CoA | cytosol | 4.2.1.74 | WP_012299010.1 | -
Acyl-CoA dehydrogenase (octadecanoyl-CoA) | Flavin adenine dinucleotide oxidized + Stearoyl-CoA (n-C18:0CoA) <-> Flavin adenine dinucleotide reduced + Trans-Octadec-2-enoyl-CoA | cytosol | - | WP_012298653.1 | -
3-cis-2-trans-enoyl-CoA isomerase | Octadecenoyl-CoA (n-C18:1CoA) <-> Trans-Octadec-2-enoyl-CoA | cytosol | 5.3.3.8 | - | -
3-hydroxyacyl-CoA dehydratase (3-hydroxyoctadecanoyl-CoA) | (S)-3-Hydroxyoctadecanoyl-CoA <-> H2O + Trans-Octadec-2-enoyl-CoA | cytosol | 4.2.1.134 | WP_012299010.1 | -
Acetyl-CoA C-acetyltransferase | 2 Acetyl-CoA <-> Acetoacetyl-CoA + Coenzyme A | cytosol | 2.3.1.9 | WP_041464539.1 | -
3-hydroxyacyl-CoA dehydrogenase (acetoacetyl-CoA) | Acetoacetyl-CoA + H+ + Nicotinamide adenine dinucleotide - reduced <-> (S)-3-Hydroxybutanoyl-CoA + Nicotinamide adenine dinucleotide | cytosol | 1.1.1.35 | WP_012299010.1 | -
3-hydroxyacyl-CoA dehydrogenase (acetoacetyl-CoA) | (S)-3-Hydroxybutanoyl-CoA + Nicotinamide adenine dinucleotide -> Acetoacetyl-CoA + H+ + Nicotinamide adenine dinucleotide - reduced | cytosol | 1.1.1.35 | WP_012299010.1 | -
3-ketoacyl-CoA thiolase | Acetoacetyl-CoA + Coenzyme A -> 2 Acetyl-CoA | cytosol | 2.3.1.9 | WP_041464539.1 | -
Acetyl-CoA C-acyltransferase (butanoyl-CoA) (r) | Acetyl-CoA + Butanoyl-CoA <-> 3-Oxohexanoyl-CoA + Coenzyme A | cytosol | 2.3.1.9 | WP_041464539.1 | -
3-hydroxyacyl-CoA dehydrogenase (3-oxohexanoyl-CoA) | 3-Oxohexanoyl-CoA + H+ + Nicotinamide adenine dinucleotide - reduced <-> (S)-3-Hydroxyhexanoyl-CoA + Nicotinamide adenine dinucleotide | cytosol | 1.1.1.35 | WP_012299010.1 | -
3-hydroxyacyl-CoA dehydrogenase (3-oxohexanoyl-CoA) | (S)-3-Hydroxyhexanoyl-CoA + Nicotinamide adenine dinucleotide -> 3-Oxohexanoyl-CoA + H+ + Nicotinamide adenine dinucleotide - reduced | cytosol | 1.1.1.35 | WP_012299010.1 | -
Acetyl-CoA C-acyltransferase (hexanoyl-CoA) (r) | Acetyl-CoA + Hexanoyl-CoA (n-C6:0CoA) <-> 3-Oxooctanoyl-CoA + Coenzyme A | cytosol | 2.3.1.9 | WP_041464539.1 | -
3-hydroxyacyl-CoA dehydrogenase (3-oxooctanoyl-CoA) | 3-Oxooctanoyl-CoA + H+ + Nicotinamide adenine dinucleotide - reduced <-> (S)-3-Hydroxyoctanoyl-CoA + Nicotinamide adenine dinucleotide | cytosol | 1.1.1.35 | WP_012299010.1 | -
3-hydroxyacyl-CoA dehydrogenase (3-oxooctanoyl-CoA) | (S)-3-Hydroxyoctanoyl-CoA + Nicotinamide adenine dinucleotide -> 3-Oxooctanoyl-CoA + H+ + Nicotinamide adenine dinucleotide - reduced | cytosol | 1.1.1.35 | WP_012299010.1 | -
Acetyl-CoA C-acyltransferase (octanoyl-CoA) (r) | Acetyl-CoA + Octanoyl-CoA (n-C8:0CoA) <-> 3-Oxodecanoyl-CoA + Coenzyme A | cytosol | 2.3.1.9 | WP_041464539.1 | -
3-hydroxyacyl-CoA dehydrogenase (3-oxodecanoyl-CoA) | 3-Oxodecanoyl-CoA + H+ + Nicotinamide adenine dinucleotide - reduced <-> (S)-3-Hydroxydecanoyl-CoA + Nicotinamide adenine dinucleotide | cytosol | 1.1.1.35 | WP_012299010.1 | -
3-hydroxyacyl-CoA dehydratase (3-hydroxydecanoyl-CoA) | (S)-3-Hydroxydecanoyl-CoA <-> Trans-Dec-2-enoyl-CoA + H2O | cytosol | 4.2.1.74 | WP_012299010.1 | -
Acyl-CoA dehydrogenase (decanoyl-CoA) | Decanoyl-CoA (n-C10:0CoA) + Flavin adenine dinucleotide oxidized <-> Trans-Dec-2-enoyl-CoA + Flavin adenine dinucleotide reduced | cytosol | 1.3.99.3 | WP_012298653.1 | -
3-hydroxyacyl-CoA dehydrogenase (3-oxodecanoyl-CoA) | (S)-3-Hydroxydecanoyl-CoA + Nicotinamide adenine dinucleotide -> 3-Oxodecanoyl-CoA + H+ + Nicotinamide adenine dinucleotide - reduced | cytosol | 1.1.1.35 | WP_012299010.1 | -
Acetyl-CoA C-acyltransferase (dodecanoyl-CoA) (r) | Acetyl-CoA + Dodecanoyl-CoA (n-C12:0CoA) <-> 3-Oxotetradecanoyl-CoA + Coenzyme A | cytosol | 2.3.1.9 | WP_041464539.1 | -
3-hydroxyacyl-CoA dehydrogenase (3-oxotetradecanoyl-CoA) | 3-Oxotetradecanoyl-CoA + H+ + Nicotinamide adenine dinucleotide - reduced <-> (S)-3-Hydroxytetradecanoyl-CoA + Nicotinamide adenine dinucleotide | cytosol | 1.1.1.35 | WP_012299010.1 | -
3-hydroxyacyl-CoA dehydrogenase (3-oxotetradecanoyl-CoA) | (S)-3-Hydroxytetradecanoyl-CoA + Nicotinamide adenine dinucleotide -> 3-Oxotetradecanoyl-CoA + H+ + Nicotinamide adenine dinucleotide - reduced | cytosol | 1.1.1.35 | WP_012299010.1 | -
Acetyl-CoA C-acyltransferase (tetradecanoyl-CoA) (r) | Acetyl-CoA + Tetradecanoyl-CoA (n-C14:0CoA) <-> 3-Oxohexadecanoyl-CoA + Coenzyme A | cytosol | 2.3.1.9 | WP_041464539.1 | -
3-hydroxyacyl-CoA dehydrogenase (3-oxohexadecanoyl-CoA) | 3-Oxohexadecanoyl-CoA + H+ + Nicotinamide adenine dinucleotide - reduced <-> (S)-3-Hydroxyhexadecanoyl-CoA + Nicotinamide adenine dinucleotide | cytosol | 1.1.1.35 | WP_012299010.1 | -
3-hydroxyacyl-CoA dehydratase (3-hydroxyhexadecanoyl-CoA) | (S)-3-Hydroxyhexadecanoyl-CoA <-> H2O + Trans-Hexadec-2-enoyl-CoA | cytosol | 4.2.1.74 | WP_012299010.1 | -
Acyl-CoA dehydrogenase (hexadecanoyl-CoA) | Flavin adenine dinucleotide oxidized + Palmitoyl-CoA (n-C16:0CoA) <-> Flavin adenine dinucleotide reduced + Trans-Hexadec-2-enoyl-CoA | cytosol | 1.3.99.3 | WP_012298653.1 | -
3-hydroxyacyl-CoA dehydrogenase (3-oxohexadecanoyl-CoA) | (S)-3-Hydroxyhexadecanoyl-CoA + Nicotinamide adenine dinucleotide -> 3-Oxohexadecanoyl-CoA + H+ + Nicotinamide adenine dinucleotide - reduced | cytosol | 1.1.1.35 | WP_012299010.1 | -
Acetyl-CoA acyltransferase (hexadecanoyl-CoA), (r) | 3-Oxooctadecanoyl-CoA + Coenzyme A <-> Acetyl-CoA + Palmitoyl-CoA (n-C16:0CoA) | cytosol | - | WP_041464539.1 | -
Acetyl-CoA carboxylase | Acetyl-CoA + ATP + Bicarbonate -> ADP + H+ + Malonyl-CoA + Phosphate | cytosol | 6.4.1.2 | - | -
Malonyl-CoA-ACP transacylase | Acyl carrier protein + Malonyl-CoA <-> Coenzyme A + Malonyl-[acyl-carrier protein] | cytosol | 2.3.1.86 | WP_012298968.1 | -
Fatty acid biosynthesis (n-C14:0) | Acetoacetyl-ACP + 17 H+ + 5 Malonyl-[acyl-carrier protein] + 12 Nicotinamide adenine dinucleotide phosphate - reduced -> 5 Acyl carrier protein + 5 CO2 + 6 H2O + Myristoyl-ACP (n-C14:0ACP) + 12 Nicotinamide adenine dinucleotide phosphate | cytosol | - | - | -
Acetyl-CoA ACP transacylase | Acyl carrier protein + Acetyl-CoA <-> Acetyl-ACP + Coenzyme A | cytosol | 2.3.1.86 | WP_012299192.1 | -
Beta-ketoacyl-ACP synthase | Acetyl-ACP + H+ + Malonyl-[acyl-carrier protein] -> Acyl carrier protein + Acetoacetyl-ACP + CO2 | cytosol | 2.3.1.86 | WP_012299192.1 | -
Beta-ketoacyl-ACP synthase (2) | Acetyl-CoA + H+ + Malonyl-[acyl-carrier protein] -> Acetoacetyl-ACP + CO2 + Coenzyme A | cytosol | 2.3.1.180 | WP_012299192.1 | -
Malonyl-ACP decarboxylase | H+ + Malonyl-[acyl-carrier protein] -> Acetyl-ACP + CO2 | cytosol | 4.1.1.87 | WP_012299192.1 | -
Acetyl-CoA C-acyltransferase (decanoyl-CoA) (r) | 3-Oxododecanoyl-CoA + Coenzyme A -> Acetyl-CoA + Decanoyl-CoA (n-C10:0CoA) | cytosol | 2.3.1.9 | WP_041464539.1 | -
3-hydroxyacyl-CoA dehydrogenase (3-oxododecanoyl-CoA) | 3-Oxododecanoyl-CoA + H+ + Nicotinamide adenine dinucleotide - reduced <-> (S)-3-Hydroxydodecanoyl-CoA + Nicotinamide adenine dinucleotide | cytosol | 1.1.1.35 | WP_012299010.1 | -
3-hydroxyacyl-CoA dehydrogenase (3-oxododecanoyl-CoA) | (S)-3-Hydroxydodecanoyl-CoA + Nicotinamide adenine dinucleotide -> 3-Oxododecanoyl-CoA + H+ + Nicotinamide adenine dinucleotide - reduced | cytosol | 1.1.1.35 | WP_012299010.1 | -
3-hydroxyacyl-CoA dehydrogenase (3-oxooctadecanoyl-CoA), peroxisomal | 3-Oxooctadecanoyl-CoA + H+ + Nicotinamide adenine dinucleotide - reduced <-> (S)-3-Hydroxyoctadecanoyl-CoA + Nicotinamide adenine dinucleotide | cytosol | 1.1.1.35 | WP_012299010.1 | -
3-hydroxyacyl-CoA dehydrogenase (3-oxooctadecanoyl-CoA) | (S)-3-Hydroxyoctadecanoyl-CoA + Nicotinamide adenine dinucleotide -> 3-Oxooctadecanoyl-CoA + H+ + Nicotinamide adenine dinucleotide - reduced | cytosol | 1.1.1.35 | WP_012299010.1 | -